Organism: Eubosmina coregoni. Proteins placed by automatic annotation (unreviewed entries).

Sub-pathway: D-glyceraldehyde 3-phosphate from glycerone phosphate
Step 1 of 1: triose-phosphate isomerase (EC 5.3.1.1). Genes: EOG090X0BSC (A0A4Y7LRR0)
  D-glyceraldehyde 3-phosphate = dihydroxyacetone phosphate [RHEA:18585]

Pathway: glycolysis (carbohydrate degradation) in Eubosmina coregoni.
